Organism: Alternaria arborescens. Proteins placed by automatic annotation (unreviewed entries).

Other members. Genes: AA0113_g2654 (A0A4Q4SJW7)

Pathway: S-adenosylmethioninamine biosynthesis (amine and polyamine biosynthesis) in Alternaria arborescens.
